Urate degradation in Papilio xuthus

Class: Purine metabolism. Proteins placed by automatic annotation (unreviewed entries).

Sub-pathway: (S)-allantoin from urate
Step 1 of 3: factor independent urate hydroxylase (EC 1.7.3.3). Genes: I4DNH3, RR46_13137 (A0A194PKW6)
  urate + O2 + H2O = 5-hydroxyisourate + H2O2 [RHEA:21368]
